L-tryptophan biosynthesis in endosymbiont of Escarpia spicata

Class: Amino-acid biosynthesis. Proteins placed by automatic annotation (unreviewed entries).

Sub-pathway: L-tryptophan from chorismate
Step 1 of 5: anthranilate synthase (EC 4.1.3.27). Genes: trpE (DIZ78_14800, A0A370DEI6)
  chorismate + L-glutamine = anthranilate + pyruvate + L-glutamate + H(+) [RHEA:21732]
Step 2 of 5: anthranilate phosphoribosyltransferase (EC 2.4.2.18). Genes: trpD (DIZ78_14785, A0A370DFC4)
  N-(5-phospho-beta-D-ribosyl)anthranilate + diphosphate = 5-phospho-alpha-D-ribose 1-diphosphate + anthranilate [RHEA:11768]
Step 3 of 5: phosphoribosylanthranilate isomerase (EC 5.3.1.24). Genes: trpF (DIZ78_01920, A0A370DSP7)
  N-(5-phospho-beta-D-ribosyl)anthranilate = 1-(2-carboxyphenylamino)-1-deoxy-D-ribulose 5-phosphate [RHEA:21540]
Step 4 of 5: indole-3-glycerol-phosphate synthase (EC 4.1.1.48). Genes: trpC (DIZ78_14775, A0A370DEC4)
  1-(2-carboxyphenylamino)-1-deoxy-D-ribulose 5-phosphate + H(+) = (1S,2R)-1-C-(indol-3-yl)glycerol 3-phosphate + CO2 + H2O [RHEA:23476]
Step 5 of 5: tryptophan synthase (EC 4.2.1.20). Genes: trpB (DIZ78_17845, A0A370D7I2), trpA (DIZ78_01930, A0A370DUE0), trpB (DIZ78_01925, A0A370DUW0)
  (1S,2R)-1-C-(indol-3-yl)glycerol 3-phosphate + L-serine = D-glyceraldehyde 3-phosphate + L-tryptophan + H2O [RHEA:10532]
